UMP biosynthesis via salvage pathway in Cephalotus follicularis

Class: Pyrimidine metabolism. Proteins placed by automatic annotation (unreviewed entries).

Sub-pathway: UMP from uridine
Step 1 of 1: uridine/cytidine kinase (EC 2.7.1.48). Genes: CFOL_v3_03168 (A0A1Q3AV75)
  uridine + ATP = UMP + ADP + H(+) [RHEA:16825]
  cytidine + ATP = CMP + ADP + H(+) [RHEA:24674]
Step 1 of 1: uridine/cytidine kinase (EC 2.7.1.48). Genes: CFOL_v3_07803 (A0A1Q3B8R1), CFOL_v3_27883 (A0A1Q3CW26)
  cytidine + ATP = CMP + ADP + H(+) [RHEA:24674]
  uridine + ATP = UMP + ADP + H(+) [RHEA:16825]

Not placed at a step:
Other members. Genes: CFOL_v3_32264 (A0A1Q3D962)
